Organism: Laccaria bicolor S238N-H82. Proteins placed by automatic annotation (unreviewed entries).

Member: tRNA carboxymethyluridine synthase (EC 2.3.1.311). Genes: HAG16202 (LACBIDRAFT_307385, B0DQ08)
  uridine(34) in tRNA + acetyl-CoA + S-adenosyl-L-methionine + H2O = 5-(carboxymethyl)uridine(34) in tRNA + 5'-deoxyadenosine + L-methionine + CoA + 2 H(+) [RHEA:61020]
Other members. Genes: LACBIDRAFT_300703 (B0CQ46), LACBIDRAFT_300840 (B0CQP3), UBA4 (LACBIDRAFT_297342, B0DAJ6), NCS2 (LACBIDRAFT_327081, B0DAK8), LACBIDRAFT_304031 (B0DKT3), LACBIDRAFT_304047 (B0DKU4), LACBIDRAFT_256187 (B0E0X8)

Pathway: 5-methoxycarbonylmethyl-2-thiouridine-tRNA biosynthesis (trna modification) in Laccaria bicolor S238N-H82.
